Organism: Oryza sativa ssp. indica
Source: MapMan bin assignment (PLAZA 5.0)

Genes assigned to this bin (4):
OsR498G0100312900.01, OsR498G0509918900.01, OsR498G0511212100.01, OsR498G0611637600.01

MapMan bin: Cellular respiration > glycolysis > cytosolic glycolysis > phosphofructokinase activities > ATP-dependent phosphofructokinase
Identifier: 2.1.1.1.1
Parent bin: Cellular respiration > glycolysis > cytosolic glycolysis > phosphofructokinase activities
